Polypeptide chain elongation in Nocardioides agri

Class: Protein biosynthesis. Proteins placed by automatic annotation (unreviewed entries).

Other members. Genes: efp (GON03_01820, A0A6L6XLY3)
